A KEGG organism pathway
Organism: Brucella inopinata (Prokaryotes > Bacteria > Alphaproteobacteria > Brucella)
The steps and any description are KEGG's general ones. This genome's genes are matched to them by orthology.

[Genes]
* BR141012304_11284: D-alanyl-alanine synthetase A [K01921; EC 6.3.2.4]
* BR141012304_11426: D-alanine-D-alanine ligase [K01921; EC 6.3.2.4]
* alr (BR141012304_20096): alanine racemase [K01775; EC 5.1.1.1]
* BR141012304_11277: UDP-N-acetylmuramate-L-alanine ligase [K01929; EC 6.3.2.10]
* mraY (BR141012304_11278): phospho-N-acetylmuramoyl-pentapeptide-transferase [K01000; EC 2.7.8.13]
* murG (BR141012304_11281): UDP diphospho-muramoyl pentapeptide beta-N acetylglucosaminyl transferase [K02563; EC 2.4.1.227]

This pathway is Vancomycin resistance - Brucella inopinata.
KEGG pathway bio01502
Class: Human Diseases > Drug resistance: antimicrobial

Vancomycin (VCM) is a glycopeptide antibiotic agent that inhibits the synthesis of peptidolgycan in the production of bacterial cell walls. It is active in most Gram-positive bacteria and acts by binding to the D-Ala-D-Ala C-terminus of pentapeptide, thus blocking the addition of subunits to the peptidoglycan backbone. The resistance to VCM was first described among enterococci in the late 1980s in Europe. Subsequently, vancomycin-resistant enteococci (VRE) have been observed in many countries. The genes encoding resistance are carried on plasmids that can tranfer themselves from cell to cell and on tranponsons that can jump from plamids to the chromosome. Up to now, at least six resistance operon types are characterized, namely VanA, VanB, VanC, VanD, VanE and VanG. The VanA and VanB operons are detected on plasmids or in the chromosome, whereas the rest are found in the chromosome. In addition, Streptomyces, which is non-pathogenic, non-glycopeptide-producing actinomycete, also shows high-level resistance to VCM. In Streptomyces, novel genes (vanK and vanJ) are characterized with no counterparts found in the resistance clusters of pathogenic bacteria. The expression of vancomycin resistance pathway is induced by the VanS-VanR two component system, and D-Ala-D-Lac or D-Ala-D-Ser dipsipeptides are formed in place of D-Ala-D-Ala dipeptide. Thus, VCM cannot bind to pentadepsipeptide[D-Lac] or pentadepsipeptide[D-Ser]. The D-Ala-D-Lac variation shows high levels of resistance to VCM, especially in VanA type, wheras the D-Ala-D-Ser variation shows low levels of resistance. The modified pepidoglycan can interact with cross-linking enzymes (PBPs), thus cell wall is successfully formed.
